Pathway: Biotin metabolism - Sorghum bicolor (sorghum)
KEGG pathway sbi00780
Organism: Sorghum bicolor (sorghum) (Eukaryotes > Plants > Monocots > Grass family)
Derived from the reference map by orthology, which does not show that the pathway is active here.
Class: Metabolism > Metabolism of cofactors and vitamins

[Biotin biosynthesis, pimeloyl-ACP/CoA => biotin (module M00123, complete in this genome)]
Step 1: Pimeloyl-[acyl-carrier protein] => 8-Amino-7-oxononanoate. Pimeloyl-[acyl-carrier protein] + L-Alanine <=> 8-Amino-7-oxononanoate + Acyl-carrier protein + CO2 (R10124, EC 2.3.1.47). Catalysed by 8-amino-7-oxononanoate synthase: 8058077.
Step 2: New starting compound: Pimeloyl-CoA => 8-Amino-7-oxononanoate. Pimeloyl-CoA + L-Alanine <=> 8-Amino-7-oxononanoate + CoA + CO2 (R03210, EC 2.3.1.47). Catalysed by 8-amino-7-oxononanoate synthase: 8058077.
Step 3: 8-Amino-7-oxononanoate => 7,8-Diaminononanoate. S-Adenosyl-L-methionine + 8-Amino-7-oxononanoate <=> S-Adenosyl-4-methylthio-2-oxobutanoate + 7,8-Diaminononanoate (R03231, EC 2.6.1.62). Catalysed by bifunctional dethiobiotin synthetase / spermidine---8-amino-7-oxononanoate transaminase: 8081870.
Step 4: 7,8-Diaminononanoate => Dethiobiotin. ATP + 7,8-Diaminononanoate + CO2 <=> ADP + Orthophosphate + Dethiobiotin (R03182, EC 6.3.3.3). Catalysed by bifunctional dethiobiotin synthetase / spermidine---8-amino-7-oxononanoate transaminase: 8081870.
Step 5: Dethiobiotin => Biotin. Dethiobiotin + Sulfur donor + 2 S-Adenosyl-L-methionine + 2 e- + 2 H+ <=> Biotin + 2 L-Methionine + 2 5'-Deoxyadenosine (R01078, EC 2.8.1.6). Catalysed by biotin synthase: 110437152.

[Pimeloyl-ACP biosynthesis, BioC-BioH pathway, malonyl-ACP => pimeloyl-ACP (module M00572, partly present)]
Step 1: Malonyl-[acyl-carrier protein] => Malonyl-[acp] methyl ester. Reaction R09543. No gene is listed for this step.
Step 2: Malonyl-[acp] methyl ester => 3-Ketoglutaryl-[acp] methyl ester. Malonyl-[acp] methyl ester + Malonyl-[acyl-carrier protein] <=> 3-Ketoglutaryl-[acp] methyl ester + CO2 + Acyl-carrier protein (R10115, EC 2.3.1.179). Catalysed by 3-oxoacyl-[acyl-carrier-protein] synthase II: 110429614, 8071636, 8072239, 8077306, 8079188.
Step 3: 3-Ketoglutaryl-[acp] methyl ester => 3-Hydroxyglutaryl-[acp] methyl ester. 3-Ketoglutaryl-[acp] methyl ester + NADPH + H+ <=> 3-Hydroxyglutaryl-[acp] methyl ester + NADP+ (R10116, EC 1.1.1.100). Catalysed by 3-oxoacyl-[acyl-carrier protein] reductase: 110429844, 8054561, 8056073, 8058659, 8059284, 8059285, 8059286, 8070046, 8081173, 8082737.
Step 4: 3-Hydroxyglutaryl-[acp] methyl ester => Enoylglutaryl-[acp] methyl ester. 3-Hydroxyglutaryl-[acp] methyl ester <=> Enoylglutaryl-[acp] methyl ester + H2O (R10117, EC 4.2.1.59). Catalysed by 3-hydroxyacyl-[acyl-carrier-protein] dehydratase: 8072168, 8077160.
Step 5: Enoylglutaryl-[acp] methyl ester => Glutaryl-[acp] methyl ester. Enoylglutaryl-[acp] methyl ester + NADPH + H+ <=> Glutaryl-[acp] methyl ester + NADP+ (R10118, EC 1.3.1.10). Catalysed by enoyl-[acyl-carrier protein] reductase I: 110433149, 110437358.
Step 6: Glutaryl-[acp] methyl ester => 3-Ketopimeloyl-[acp] methyl ester. Glutaryl-[acp] methyl ester + Malonyl-[acyl-carrier protein] <=> 3-Ketopimeloyl-[acp] methyl ester + CO2 + Acyl-carrier protein (R10119, EC 2.3.1.179). Catalysed by 3-oxoacyl-[acyl-carrier-protein] synthase II: 110429614, 8071636, 8072239, 8077306, 8079188.
Step 7: 3-Ketopimeloyl-[acp] methyl ester => 3-Hydroxypimeloyl-[acp] methyl ester. 3-Ketopimeloyl-[acp] methyl ester + NADPH + H+ <=> 3-Hydroxypimeloyl-[acp] methyl ester + NADP+ (R10120, EC 1.1.1.100). Catalysed by 3-oxoacyl-[acyl-carrier protein] reductase: 110429844, 8054561, 8056073, 8058659, 8059284, 8059285, 8059286, 8070046, 8081173, 8082737.
Step 8: 3-Hydroxypimeloyl-[acp] methyl ester => Enoylpimeloyl-[acp] methyl ester. 3-Hydroxypimeloyl-[acp] methyl ester <=> Enoylpimeloyl-[acp] methyl ester + H2O (R10121, EC 4.2.1.59). Catalysed by 3-hydroxyacyl-[acyl-carrier-protein] dehydratase: 8072168, 8077160.
Step 9: Enoylpimeloyl-[acp] methyl ester => Pimeloyl-[acyl-carrier protein] methyl ester. Enoylpimeloyl-[acp] methyl ester + NADPH + H+ <=> Pimeloyl-[acyl-carrier protein] methyl ester + NADP+ (R10122, EC 1.3.1.10). Catalysed by enoyl-[acyl-carrier protein] reductase I: 110433149, 110437358.
Step 10: Pimeloyl-[acyl-carrier protein] methyl ester => Pimeloyl-[acyl-carrier protein]. Reaction R09725. No gene is listed for this step.

[Further reactions]
8-Amino-7-(carboxyamino)nonanoate => Dethiobiotin. 8-Amino-7-(carboxyamino)nonanoate + ATP <=> Dethiobiotin + ADP + Orthophosphate (R12934, EC 6.3.3.3). Catalysed by bifunctional dethiobiotin synthetase / spermidine---8-amino-7-oxononanoate transaminase: 8081870.
8-Amino-7-oxononanoate => 7,8-Diaminononanoate. Spermidine + 8-Amino-7-oxononanoate <=> N-(3-Aminopropyl)-4-aminobutanal + 7,8-Diaminononanoate (R13517, EC 2.6.1.127). Catalysed by bifunctional dethiobiotin synthetase / spermidine---8-amino-7-oxononanoate transaminase: 8081870.
Biotin => Biotinyl-5'-AMP. ATP + Biotin <=> Diphosphate + Biotinyl-5'-AMP (R01074, EC 6.3.4.10, 6.3.4.11, 6.3.4.15, 6.3.4.9). Catalysed by biotin---protein ligase: 8074691.
Biotinyl-5'-AMP => Holo-[carboxylase]. Biotinyl-5'-AMP + Apo-[carboxylase] <=> AMP + Holo-[carboxylase] (R05145, EC 6.3.4.10, 6.3.4.11, 6.3.4.15, 6.3.4.9). Catalysed by biotin---protein ligase: 8074691.

[Modules complete in this genome]
Biotin biosynthesis, pimeloyl-ACP/CoA => biotin (M00123)
